Glutathione biosynthesis in Sphingorhabdus pulchriflava

Class: Sulfur metabolism. Proteins placed by automatic annotation (unreviewed entries).

Sub-pathway: glutathione from L-cysteine and L-glutamate
Step 2 of 2: glutathione synthase (EC 6.3.2.3). Genes: gshB (DXH95_09655, A0A371BJ22)
  gamma-L-glutamyl-L-cysteine + glycine + ATP = glutathione + ADP + phosphate + H(+) [RHEA:13557]
